Menaquinone biosynthesis in Corynebacterium frankenforstense DSM 45800

Class: Quinol/quinone metabolism. Proteins placed by automatic annotation (unreviewed entries).

Sub-pathway: menaquinol from 1,4-dihydroxy-2-naphthoate
Step 2 of 2: demethylmenaquinone methyltransferase (EC 2.1.1.163). Genes: menG (CFRA_01765, A0A1L7CQU1)
  a 2-demethylmenaquinol + S-adenosyl-L-methionine = a menaquinol + S-adenosyl-L-homocysteine + H(+) [RHEA:42640]

Not placed at a step:
Member: o-succinylbenzoate synthase (EC 4.2.1.113). Genes: menC (CFRA_01735, A0A1L7CQV4)
  (1R,6R)-6-hydroxy-2-succinyl-cyclohexa-2,4-diene-1-carboxylate = 2-succinylbenzoate + H2O [RHEA:10196]
Member: 2-succinyl-5-enolpyruvyl-6-hydroxy-3-cyclohexene-1-carboxylic-acid synthase (EC 2.2.1.9). Genes: menD (CFRA_01750, A0A1L7CQW0)
  isochorismate + 2-oxoglutarate + H(+) = 5-enolpyruvoyl-6-hydroxy-2-succinyl-cyclohex-3-ene-1-carboxylate + CO2 [RHEA:25593]
Member: 1,4-dihydroxy-2-naphthoyl-CoA synthase (EC 4.1.3.36). Genes: menB (CFRA_01730, A0A1L7CQU9)
  2-succinylbenzoyl-CoA + H(+) = 1,4-dihydroxy-2-naphthoyl-CoA + H2O [RHEA:26562]
